MapMan bin: Protein biosynthesis > translation elongation > eEF5 poly-P/G elongation factor activity > poly-P/G elongation factor (eEF5/eIF5A)
Species: Chenopodium quinoa
Database: MapMan bin assignment (PLAZA 5.0)
Identifier: 17.5.3.1
Parent bin: Protein biosynthesis > translation elongation > eEF5 poly-P/G elongation factor activity

Genes assigned to this bin (6):
- AUR62005863
- AUR62032855
- LOC110706389 (eukaryotic translation initiation factor 5A)
- LOC110706390 (eukaryotic translation initiation factor 5A-4-like)
- LOC110713277 (eukaryotic translation initiation factor 5A)
- LOC110713289 (eukaryotic translation initiation factor 5A-4-like)
